# beta-Alanine metabolism - Vibrio mimicus
KEGG pathway vmi00410
Organism: Vibrio mimicus (Prokaryotes > Bacteria > other Gammaproteobacteria > Vibrio)
The steps and any description are KEGG's general ones. This genome's genes are matched to them by orthology.
Class: Metabolism > Metabolism of other amino acids

## Reactions
  Propenoyl-CoA <=> 3-Hydroxypropionyl-CoA. 3-Hydroxypropionyl-CoA <=> Propenoyl-CoA + H2O (R03045, EC 4.2.1.17). Catalysed by 3-hydroxyacyl-CoA dehydrogenase / enoyl-CoA hydratase / 3-hydroxybutyryl-CoA epimerase: AL543_14355; 3-hydroxyacyl-CoA dehydrogenase / enoyl-CoA hydratase / 3-hydroxybutyryl-CoA epimerase / enoyl-CoA isomerase: fadB (AL543_09430).
  beta-Alanine => Pantothenate. ATP + (R)-Pantoate + beta-Alanine <=> AMP + Diphosphate + Pantothenate (R02473, EC 6.3.2.1). Catalysed by pantoate--beta-alanine ligase: AL543_12080.
